Methane metabolism - Jiella pelagia
KEGG pathway jie00680
Organism: Jiella pelagia (Prokaryotes > Bacteria > Alphaproteobacteria > Jiella)
Projected from a reference pathway through KEGG orthologs, so not all of it need apply to this organism.
Only part of this genome's gene assignments is listed here.
Class: Metabolism > Energy metabolism

Formaldehyde assimilation, serine pathway (module M00346, partly present):
1. Glycine => L-Serine. 5,10-Methylenetetrahydrofolate + Glycine + H2O <=> Tetrahydrofolate + L-Serine (R00945, EC 2.1.2.1). Catalysed by glycine hydroxymethyltransferase: OH818_05270.
2. L-Serine => Hydroxypyruvate. L-Serine + Glyoxylate <=> Hydroxypyruvate + Glycine (R00588, EC 2.6.1.45). Catalysed by alanine-glyoxylate transaminase / serine-glyoxylate transaminase / serine-pyruvate transaminase: OH818_16320, OH818_19195.
3. Hydroxypyruvate => D-Glycerate. D-Glycerate + NAD+ <=> Hydroxypyruvate + NADH + H+ (R01388, EC 1.1.1.29). Catalysed by glycerate dehydrogenase: OH818_15875.
4. D-Glycerate => 2-Phospho-D-glycerate. D-Glycerate + ATP <=> 2-Phospho-D-glycerate + ADP (R08572, EC 2.7.1.165). Catalysed by glycerate 2-kinase: OH818_23185.
5. 2-Phospho-D-glycerate <=> Phosphoenolpyruvate. Reaction R00658.
6. Phosphoenolpyruvate => Oxaloacetate. Reaction R00345.
7. Oxaloacetate => (S)-Malate. (S)-Malate + NAD+ <=> Oxaloacetate + NADH + H+ (R00342, EC 1.1.1.37). Catalysed by malate dehydrogenase: mdh (OH818_10940).
8. (S)-Malate => L-Malyl-CoA. Reaction R01256.
9. L-Malyl-CoA => Glyoxylate. Reaction R00473.
10. Glyoxylate => Glycine. Reaction R00588 (OH818_16320, OH818_19195), as in step 2 of module M00346.

Serine biosynthesis, glycerate-3P => serine (module M00020, partly present):
1. 3-Phospho-D-glycerate => 3-Phosphonooxypyruvate. 3-Phospho-D-glycerate + NAD+ <=> 3-Phosphonooxypyruvate + NADH + H+ (R01513, EC 1.1.1.95). Catalysed by D-3-phosphoglycerate dehydrogenase / 2-oxoglutarate reductase: OH818_05950, OH818_20805.
2. 3-Phosphonooxypyruvate => O-Phospho-L-serine. O-Phospho-L-serine + 2-Oxoglutarate <=> 3-Phosphonooxypyruvate + L-Glutamate (R04173, EC 2.6.1.52). Catalysed by phosphoserine aminotransferase: OH818_08595.
3. O-Phospho-L-serine => L-Serine. Reaction R00582.

Further reactions:
  Acetate <=> Acetyl phosphate. ATP + Acetate <=> ADP + Acetyl phosphate (R00315, EC 2.7.2.1). Catalysed by acetate kinase: OH818_24305.
  Acetate <=> Acetyl-CoA. ATP + Acetate + CoA <=> AMP + Diphosphate + Acetyl-CoA (R00235, EC 6.2.1.1). Catalysed by acetyl-CoA synthetase: OH818_08645.
  [5-(Aminomethyl)furan-3-yl]methyl phosphate => [5-(Aminomethyl)furan-3-yl]methyl diphosphate. [5-(Aminomethyl)furan-3-yl]methyl phosphate + ATP <=> [5-(Aminomethyl)furan-3-yl]methyl diphosphate + ADP (R11039, EC 2.7.4.31). Catalysed by 5-(aminomethyl)-3-furanmethanol phosphate kinase: OH818_03275.
  (2R)-3-Sulfolactate => 3-Sulfopyruvate. (2R)-3-Sulfolactate + NAD+ <=> 3-Sulfopyruvate + NADH + H+ (R07136, EC 1.1.1.37). Catalysed by malate dehydrogenase: mdh.
  Glycerone phosphate <=> D-Fructose 1,6-bisphosphate. D-Fructose 1,6-bisphosphate <=> Glycerone phosphate + D-Glyceraldehyde 3-phosphate (R01068, EC 4.1.2.13). Catalysed by fructose-bisphosphate aldolase, class II: fba (OH818_23270); fructose-bisphosphate aldolase, class I: OH818_02910, OH818_05665.
  D-Fructose 1,6-bisphosphate => D-Fructose 6-phosphate. D-Fructose 1,6-bisphosphate + H2O <=> D-Fructose 6-phosphate + Orthophosphate (R00762, EC 3.1.3.11). Catalysed by fructose-1,6-bisphosphatase II / sedoheptulose-1,7-bisphosphatase: glpX (OH818_02675).
  D-arabino-Hex-3-ulose 6-phosphate <=> D-Fructose 6-phosphate (R05339, EC 5.3.1.27). Catalysed by 6-phospho-3-hexuloisomerase: OH818_14325.
  L-Serine => 5,10-Methylenetetrahydromethanopterin. L-Serine + 5,6,7,8-Tetrahydromethanopterin <=> 5,10-Methylenetetrahydromethanopterin + Glycine + H2O (R09099, EC 2.1.2.1). Catalysed by glycine hydroxymethyltransferase: OH818_05270.
  5,10-Methylenetetrahydromethanopterin => 5,10-Methenyltetrahydromethanopterin. 5,10-Methylenetetrahydromethanopterin + NADP+ <=> 5,10-Methenyltetrahydromethanopterin + NADPH (R08059, EC 1.5.1.-). Catalysed by methylene-tetrahydromethanopterin dehydrogenase: OH818_26040.
  Formate => CO2. Formate + NAD+ <=> H+ + CO2 + NADH (R00519, EC 1.17.1.9). Catalysed by formate dehydrogenase major subunit: fdhF (OH818_21215); formate dehydrogenase iron-sulfur subunit: OH818_21210; formate dehydrogenase subunit delta: OH818_21225; formate dehydrogenase subunit gamma: OH818_21205.
  S-(Hydroxymethyl)glutathione => S-Formylglutathione. S-(Hydroxymethyl)glutathione + NAD+ <=> S-Formylglutathione + NADH + H+ (R06983, EC 1.1.1.284). Catalysed by S-(hydroxymethyl)glutathione dehydrogenase / alcohol dehydrogenase: OH818_18955.
  S-Formylglutathione => Formate. S-Formylglutathione + H2O <=> Formate + Glutathione (R00527, EC 3.1.2.12). Catalysed by S-formylglutathione hydrolase: fghA (OH818_18965).
  Methylamine => N-Methyl-L-glutamate. Methylamine + L-Glutamate <=> Ammonia + N-Methyl-L-glutamate (R01586, EC 2.1.1.21). Catalysed by methylamine---glutamate N-methyltransferase subunit B: OH818_23855.

Other genes on the map:
  moxJ (OH818_02210): mxaJ protein [K16254]
  moxG (OH818_02215): cytochrome c-L [K16255]
